Organism: Dioscorea dumetorum
Source: MapMan bin assignment (PLAZA 5.0)

Large subunit (5):
DDU125G0015, DDU125G0018, DDU581G0006, DDU581G0014, DDU643G0139

Small subunit (4):
DDU027G0028, DDU253G0001, DDU506G0234, DDU849G0006

MapMan bin: Photosynthesis > calvin cycle > ribulose-1,5-bisphosphat carboxylase/oxygenase (RuBisCo) activity > RuBisCo heterodimer
Identifier: 1.2.1.1
Parent bin: Photosynthesis > calvin cycle > ribulose-1,5-bisphosphat carboxylase/oxygenase (RuBisCo) activity
Child terms with annotated genes: Photosynthesis > calvin cycle > ribulose-1,5-bisphosphat carboxylase/oxygenase (RuBisCo) activity > RuBisCo heterodimer > large subunit (5); Photosynthesis > calvin cycle > ribulose-1,5-bisphosphat carboxylase/oxygenase (RuBisCo) activity > RuBisCo heterodimer > small subunit (4)
